Ubiquinone and other terpenoid-quinone biosynthesis - Herbaspirillum sp. meg3
KEGG pathway hee00130
Organism: Herbaspirillum sp. meg3 (Prokaryotes > Bacteria > Betaproteobacteria > Herbaspirillum)
The steps and any description are KEGG's general ones. This genome's genes are matched to them by orthology.
Class: Metabolism > Metabolism of cofactors and vitamins

Ubiquinone (UQ), also called coenzyme Q, and plastoquinone (PQ) are electron carriers in oxidative phosphorylation and photosynthesis, respectively. The quinoid nucleus of ubiquinone is derived from the shikimate pathway; 4-hydroxybenzoate is directly formed from chorismate in bacteria, while it can be formed from either chorismate or tyrosine in yeast. The following biosynthesis of terpenoid moiety involves reactions of prenylation, decarboxylation, and three hydroxylations alternating with three methylations. The order of these reactions are somewhat different between bacteria and yeast. Phylloquinone (vitamin K1), menaquinone (vitamin K2), and tocopherol (vitamin E) are fat-soluble vitamins. Phylloquinone is a compound present in all photosynthetic plants serving as a cofactor for photosystem I-mediated electron transport. Menaquinone is an obligatory component of the electron-transfer pathway in bacteria.

## Ubiquinone biosynthesis, prokaryotes, chorismate (+ polyprenyl-PP) => ubiquinol (module M00117, complete in this genome)
(1) Chorismate <=> 4-Hydroxybenzoate. 4-Hydroxybenzoate + Pyruvate <=> Chorismate (R01302, EC 4.1.3.40). Catalysed by chorismate lyase: hmeg3_21725.
(2) 4-Hydroxybenzoate + all-trans-Polyprenyl diphosphate => 4-Hydroxy-3-polyprenylbenzoate. all-trans-Polyprenyl diphosphate + 4-Hydroxybenzoate <=> 4-Hydroxy-3-polyprenylbenzoate + Diphosphate (R05000, EC 2.5.1.39). Catalysed by 4-hydroxybenzoate polyprenyltransferase: hmeg3_04945.
(3) 4-Hydroxy-3-polyprenylbenzoate => 2-Polyprenylphenol. 2-Polyprenylphenol + CO2 <=> 4-Hydroxy-3-polyprenylbenzoate (R04985, EC 4.1.1.98). Catalysed by 4-hydroxy-3-polyprenylbenzoate decarboxylase: hmeg3_05640; flavin prenyltransferase: hmeg3_04010.
(4) 2-Polyprenylphenol => 2-Polyprenyl-6-hydroxyphenol. 2-Polyprenylphenol + NADPH + H+ + Oxygen <=> 2-Polyprenyl-6-hydroxyphenol + NADP+ + H2O (R08768, EC 1.14.13.240). Catalysed by 2-polyprenylphenol 6-hydroxylase: hmeg3_03140.
(5) 2-Polyprenyl-6-hydroxyphenol => 2-Polyprenyl-6-methoxyphenol. 2-Polyprenyl-6-hydroxyphenol + S-Adenosyl-L-methionine <=> 2-Polyprenyl-6-methoxyphenol + S-Adenosyl-L-homocysteine (R08769, EC 2.1.1.222). Catalysed by 2-polyprenyl-6-hydroxyphenyl methylase / 3-demethylubiquinone-9 3-methyltransferase: hmeg3_18015.
(6) 2-Polyprenyl-6-methoxyphenol => 2-Methoxy-6-all-trans-polyprenyl-1,4-benzoquinol. 2-Polyprenyl-6-methoxyphenol + Oxygen <=> 2-Methoxy-6-all-trans-polyprenyl-1,4-benzoquinol + H2O (R12658, EC 1.14.13.-). Catalysed by 2-octaprenyl-6-methoxyphenol hydroxylase: hmeg3_19930.
(7) 2-Methoxy-6-all-trans-polyprenyl-1,4-benzoquinol => 5-Methoxy-2-methyl-3-(all-trans-polyprenyl)benzene-1,4-diol. S-Adenosyl-L-methionine + 2-Methoxy-6-all-trans-polyprenyl-1,4-benzoquinol <=> S-Adenosyl-L-homocysteine + 5-Methoxy-2-methyl-3-(all-trans-polyprenyl)benzene-1,4-diol (R09737, EC 2.1.1.201). Catalysed by demethylmenaquinone methyltransferase / 2-methoxy-6-polyprenyl-1,4-benzoquinol methylase: hmeg3_04395.
(8) 5-Methoxy-2-methyl-3-(all-trans-polyprenyl)benzene-1,4-diol => 3-Demethylubiquinol. 5-Methoxy-2-methyl-3-(all-trans-polyprenyl)benzene-1,4-diol + Reduced acceptor + Oxygen <=> 3-Demethylubiquinol + Acceptor + H2O (R12067, EC 1.14.99.60). Catalysed by 3-demethoxyubiquinol 3-hydroxylase: hmeg3_04700.
(9) 3-Demethylubiquinol => Ubiquinol. S-Adenosyl-L-methionine + 3-Demethylubiquinol <=> S-Adenosyl-L-homocysteine + Ubiquinol (R12657, EC 2.1.1.64). Catalysed by 2-polyprenyl-6-hydroxyphenyl methylase / 3-demethylubiquinone-9 3-methyltransferase: hmeg3_18015.

## Further reactions
* Demethylmenaquinol => Menaquinol. Demethylmenaquinol + S-Adenosyl-L-methionine <=> Menaquinol + S-Adenosyl-L-homocysteine (R09736, EC 2.1.1.163). Catalysed by demethylmenaquinone methyltransferase / 2-methoxy-6-polyprenyl-1,4-benzoquinol methylase: hmeg3_04395.
* Phylloquinone => Phylloquinol. Phylloquinone + NADH + H+ <=> Phylloquinol + NAD+ (R03816, EC 1.6.5.2). Catalysed by NAD(P)H dehydrogenase (quinone): hmeg3_23205; NAD(P)H dehydrogenase (quinone): wrbA (hmeg3_17295), hmeg3_18935; NAD(P)H dehydrogenase (quinone): hmeg3_15665.
* Links 2-Polyprenyl-3-methyl-6-methoxy-1,4-benzoquinone and 2-Polyprenyl-3-methyl-5-hydroxy-6-methoxy-1,4-benzoquinone. 2-Polyprenyl-3-methyl-6-methoxy-1,4-benzoquinone + Reduced acceptor + Oxygen <=> 2-Polyprenyl-3-methyl-5-hydroxy-6-methoxy-1,4-benzoquinone + Acceptor + H2O (R08775, EC 1.14.13.-). Catalysed by 3-demethoxyubiquinol 3-hydroxylase: hmeg3_04700.
* Menaquinone => Menaquinol. Menaquinone + H+ + NADH <=> Menaquinol + NAD+ (R02964, EC 1.6.5.2). Catalysed by NAD(P)H dehydrogenase (quinone): hmeg3_23205; NAD(P)H dehydrogenase (quinone): wrbA, hmeg3_18935; NAD(P)H dehydrogenase (quinone): hmeg3_15665.
* 3-(4-Hydroxyphenyl)pyruvate => Homogentisate. 3-(4-Hydroxyphenyl)pyruvate + Oxygen <=> Homogentisate + CO2 (R02521, EC 1.13.11.27). Catalysed by 4-hydroxyphenylpyruvate dioxygenase: hppD (hmeg3_14230).
* 4-Hydroxybenzoyl-CoA => 4-Hydroxybenzoate. 4-Hydroxybenzoyl-CoA + H2O <=> 4-Hydroxybenzoate + CoA (R01301, EC 3.1.2.23). Catalysed by 4-hydroxybenzoyl-CoA thioesterase: hmeg3_01110.
* 2-Polyprenyl-6-methoxyphenol + Oxygen <=> 2-Polyprenyl-6-methoxy-1,4-benzoquinone + H2O (R08773, EC 1.14.13.-). Catalysed by 2-octaprenyl-6-methoxyphenol hydroxylase: hmeg3_19930.
* 2-Polyprenyl-6-methoxy-1,4-benzoquinone + S-Adenosyl-L-methionine <=> 2-Polyprenyl-3-methyl-6-methoxy-1,4-benzoquinone + S-Adenosyl-L-homocysteine (R08774). Catalysed by demethylmenaquinone methyltransferase / 2-methoxy-6-polyprenyl-1,4-benzoquinol methylase: hmeg3_04395.

## Compounds on the reference map, across all species
L-Tyrosine; 4-Hydroxybenzoate; p-Coumaroyl-CoA; Chorismate; Geranyl diphosphate; Geranylgeranyl diphosphate; Ubiquinol; trans-Cinnamate; Homogentisate; 4-Coumarate; Menaquinone; Isochorismate; 3-(4-Hydroxyphenyl)pyruvate; Phylloquinone; alpha-Tocopherol; gamma-Tocopherol; 2-Succinylbenzoate; 4-Hydroxybenzoyl-CoA; 2-Succinylbenzoyl-CoA; Phylloquinol; 1,4-Dihydroxy-2-naphthoate; (R)-3-(4-Hydroxyphenyl)lactate; 4-(beta-D-Glucosyloxy)benzoate; all-trans-Nonaprenyl diphosphate; Phytyl diphosphate; 2-Polyprenylphenol; (1R,6R)-6-Hydroxy-2-succinylcyclohexa-2,4-diene-1-carboxylate; Menaquinol; all-trans-Polyprenyl diphosphate; 4-Hydroxy-3-polyprenylbenzoate; Vitamin K1 epoxide; Spirodilactone; Geranylhydroquinone; 2-Phytyl-1,4-naphthoquinone; delta-Tocopherol; beta-Tocopherol; alpha-Tocotrienol; beta-Tocotrienol; gamma-Tocotrienol; delta-Tocotrienol; 1,4-Dihydroxy-2-naphthoyl-CoA; 2-Methyl-6-phytylquinol; 2,3-Dimethyl-5-phytylquinol; 2-Succinyl-5-enolpyruvyl-6-hydroxy-3-cyclohexene-1-carboxylate; Plastoquinol-9; Futalosine; Dehypoxanthine futalosine; Cyclic dehypoxanthine futalosine; 1,4-Dihydroxy-6-naphthoate; Shikonin; 2-Polyprenyl-6-hydroxyphenol; 2-Polyprenyl-6-methoxyphenol; 3,4-Dihydroxy-5-polyprenylbenzoate; 3-Methoxy-4-hydroxy-5-polyprenylbenzoate; 2-Methyl-6-solanyl-1,4-benzoquinol; Geranyl-hydroxybenzoate; 3''-Hydroxy-geranylhydroquinone; Deoxyshikonin; Dihydroechinofuran; Dihydroshikonofuran; Demethylmenaquinol; 2-Methoxy-6-all-trans-polyprenyl-1,4-benzoquinol; 5-Methoxy-2-methyl-3-(all-trans-polyprenyl)benzene-1,4-diol; 2,3-Epoxymenaquinone; 6-Geranylgeranyl-2-methylbenzene-1,4-diol; 6-Geranylgeranyl-2,3-dimethylbenzene-1,4-diol; 3-[(1-Carboxyvinyl)oxy]benzoate; 6-Amino-6-deoxyfutalosine; Demethylphylloquinol; 3-Demethylubiquinol; 2-Carboxy-1,4-naphthoquinone

## Modules complete in this genome
* Ubiquinone biosynthesis, prokaryotes, chorismate (+ polyprenyl-PP) => ubiquinol (M00117)

## Related pathways
* Oxidative phosphorylation; Phenylalanine, tyrosine and tryptophan biosynthesis; Terpenoid backbone biosynthesis
